Glycine biosynthesis in Floricoccus tropicus

Class: Amino-acid biosynthesis. Proteins placed by automatic annotation (unreviewed entries).

Sub-pathway: glycine from L-serine
Step 1 of 1: glycine hydroxymethyltransferase (EC 2.1.2.1). Genes: glyA (BG261_03790, A0A1E8GLT9)
  (6R)-5,10-methylene-5,6,7,8-tetrahydrofolate + glycine + H2O = (6S)-5,6,7,8-tetrahydrofolate + L-serine [RHEA:15481]
